A KEGG organism pathway
Organism: Microbacterium oryzae (Prokaryotes > Bacteria > Actinomycetota > Microbacterium)
Derived from the reference map by orthology, which does not show that the pathway is active here.

Genes:
- D7D94_04425: D-alanine--D-alanine ligase [K01921; EC 6.3.2.4]
- D7D94_02100: hypothetical protein [K01775; EC 5.1.1.1]
- D7D94_02105: alanine racemase [K01775; EC 5.1.1.1]
- alr (D7D94_07180): alanine racemase [K01775; EC 5.1.1.1]
- D7D94_05575: UDP-N-acetylmuramoyl-tripeptide--D-alanyl-D-alanine ligase [K01929; EC 6.3.2.10]
- D7D94_05570: phospho-N-acetylmuramoyl-pentapeptide-transferase [K01000; EC 2.7.8.13]
- D7D94_05555: UDP-N-acetylglucosamine--N-acetylmuramyl-(pentapeptide) pyrophosphoryl-undecaprenol N-acetylglucosamine transferase [K02563; EC 2.4.1.227]
- D7D94_09445: D-alanyl-D-alanine carboxypeptidase family protein [K07260; EC 3.4.17.14]

This pathway is Vancomycin resistance - Microbacterium oryzae.
KEGG pathway moj01502
Class: Human Diseases > Drug resistance: antimicrobial

Vancomycin (VCM) is a glycopeptide antibiotic agent that inhibits the synthesis of peptidolgycan in the production of bacterial cell walls. It is active in most Gram-positive bacteria and acts by binding to the D-Ala-D-Ala C-terminus of pentapeptide, thus blocking the addition of subunits to the peptidoglycan backbone. The resistance to VCM was first described among enterococci in the late 1980s in Europe. Subsequently, vancomycin-resistant enteococci (VRE) have been observed in many countries. The genes encoding resistance are carried on plasmids that can tranfer themselves from cell to cell and on tranponsons that can jump from plamids to the chromosome. Up to now, at least six resistance operon types are characterized, namely VanA, VanB, VanC, VanD, VanE and VanG. The VanA and VanB operons are detected on plasmids or in the chromosome, whereas the rest are found in the chromosome. In addition, Streptomyces, which is non-pathogenic, non-glycopeptide-producing actinomycete, also shows high-level resistance to VCM. In Streptomyces, novel genes (vanK and vanJ) are characterized with no counterparts found in the resistance clusters of pathogenic bacteria. The expression of vancomycin resistance pathway is induced by the VanS-VanR two component system, and D-Ala-D-Lac or D-Ala-D-Ser dipsipeptides are formed in place of D-Ala-D-Ala dipeptide. Thus, VCM cannot bind to pentadepsipeptide[D-Lac] or pentadepsipeptide[D-Ser]. The D-Ala-D-Lac variation shows high levels of resistance to VCM, especially in VanA type, wheras the D-Ala-D-Ser variation shows low levels of resistance. The modified pepidoglycan can interact with cross-linking enzymes (PBPs), thus cell wall is successfully formed.
